Non-phosphorylated Entner-Doudoroff pathway in Ectobacillus JY-23

Genome GCF_023022965.1 (Bacilli); 3 of 11 orthologous groups present.

- GntF, Gluconate kinase (COG1070; EC 2.7.1.12): MUG87_RS14935 (WP_247087708.1, 508 aa)
- Gad, Gluconate dehydratase (COG4948; EC 4.2.1.39): MUG87_RS09960 (WP_247087376.1, 366 aa), MUG87_RS19320 (WP_247084336.1, 351 aa)
- GarK, Glycerate 2-kinase (COG1929; EC 2.7.1.165): MUG87_RS13495 (WP_247082811.1, 379 aa)
Not found in this genome: Gdh (COG1063), Gld (COG2303), Gnl (COG3386), GntK (COG3265), CutA (COG1529), CutB (COG1319), CutC (COG2080), GckA (COG2379)
